RNA processing > RNA surveillance > exosome complex > EXO9 core complex > component RRP4
Panicum hallii, MapMan bin assignment (PLAZA 5.0)

Identifier: 16.4.1.1.7
Parent bin: RNA processing > RNA surveillance > exosome complex > EXO9 core complex

Genes assigned to this bin (3):
- Pahal.2G312300
- Pahal.6G222500
- Pahal.7G223000
